Organism: Conchiformibius steedae DSM 2580, genome GCF_014054725.1 (Betaproteobacteria); 1 of 37 orthologous groups of one pathway present.

- MltE, Lytic murein transglycosylase or regulatory protein (may contain LysM/invasin domain), includes type III secretion system proteins IagB/IpgF/YsaH (COG0741): H3L98_RS04265 (WP_027022513.1, 627 aa), H3L98_RS06630 (WP_027021309.1, 204 aa)
Not found in this genome: FlgN (COG3418), LcrH (COG6021), LcrQ (COG6030), SctA (COG6009), SctB (COG6010), SctD (COG6011), SctE (COG5613), SctF (COG6012), SctG (COG3126), SctI (COG6013), SctJ (COG4669), SctK (COG6014), SctL (COG1317), SctN (COG1157), SctO (COG6015), SctP (COG6016), SctQ (COG1886), SctR (COG4790), SctS (COG4794), SctT (COG4791), SctU (COG4792), SctV (COG4789), SctW (COG6017), SycN (COG6023), TyeA (COG6024), YlqH (COG2257), YopE (COG6025), YopH (COG5599), YopM (COG4886), YopP (COG6026), YopR (COG6028), YopT (COG6029), YscB (COG6020), YscE (COG6019), YscG (COG6018), YscX (COG6022)

Pathway or system: Type III secretion system.
